Spermidine biosynthesis in Solemya elarraichensis gill symbiont

Class: Amine and polyamine biosynthesis. Proteins placed by automatic annotation (unreviewed entries).

Sub-pathway: spermidine from putrescine
Step 1 of 1: spermidine synthase (EC 2.5.1.16). Genes: speE (BOW52_00055, A0A1T2LDM7)
  S-adenosyl 3-(methylsulfanyl)propylamine + putrescine = S-methyl-5'-thioadenosine + spermidine + H(+) [RHEA:12721]
